Organism: Actinomadura physcomitrii. Proteins placed by automatic annotation (unreviewed entries).

Member: UDP-N-acetylglucosamine diphosphorylase (EC 2.7.7.23); glucosamine-1-phosphate N-acetyltransferase (EC 2.3.1.157). Genes: glmU (F8568_028200, A0A6I4MES8)
  N-acetyl-alpha-D-glucosamine 1-phosphate + UTP + H(+) = UDP-N-acetyl-alpha-D-glucosamine + diphosphate [RHEA:13509]
  alpha-D-glucosamine 1-phosphate + acetyl-CoA = N-acetyl-alpha-D-glucosamine 1-phosphate + CoA + H(+) [RHEA:13725]

Pathway: LPS lipid A biosynthesis (bacterial outer membrane biogenesis) in Actinomadura physcomitrii.
